MapMan bin: Amino acid metabolism > biosynthesis > glutamate family > glutamate-derived amino acids > ornithine > N-acetylglutamate synthase
Species: Utricularia gibba
Database: MapMan bin assignment (PLAZA 5.0)
Identifier: 4.1.1.1.1.1
Parent bin: Amino acid metabolism > biosynthesis > glutamate family > glutamate-derived amino acids > ornithine

Genes assigned to this bin (1):
- unitig_748.g8590
